Prephenate biosynthesis in Aspergillus thermomutatus

Class: Metabolic intermediate biosynthesis. Proteins placed by automatic annotation (unreviewed entries).

Sub-pathway: prephenate from chorismate
Step 1 of 1: chorismate mutase (EC 5.4.99.5). Genes: CDV56_109068 (A0A397HTI6)
  chorismate = prephenate [RHEA:13897]
